A KEGG organism pathway
Organism: Leisingera methylohalidivorans (Prokaryotes > Bacteria > Alphaproteobacteria > Leisingera)
The steps and any description are KEGG's general ones. This genome's genes are matched to them by orthology.
Only part of this genome's gene assignments is listed here.

Reaction sequence 1
(1) Phosphoenolpyruvate + CO2 => Oxaloacetate. Orthophosphate + Oxaloacetate <=> H2O + Phosphoenolpyruvate + CO2 (R00345, EC 4.1.1.31). Catalysed by phosphoenolpyruvate carboxylase: METH_18360.
(2) Oxaloacetate => (S)-Malate. (S)-Malate + NAD+ <=> Oxaloacetate + NADH + H+ (R00342, EC 1.1.1.37). Catalysed by malate dehydrogenase: METH_03295.

Reaction sequence 2
(1) (S)-Malate <=> Pyruvate + CO2. (S)-Malate + NADP+ <=> Pyruvate + CO2 + NADPH + H+ (R00216, EC 1.1.1.40). Catalysed by malate dehydrogenase (oxaloacetate-decarboxylating)(NADP+): METH_07105, METH_20055.
(2) Pyruvate => Phosphoenolpyruvate. ATP + Pyruvate + Orthophosphate <=> AMP + Phosphoenolpyruvate + Diphosphate (R00206, EC 2.7.9.1). Catalysed by pyruvate, orthophosphate dikinase: METH_13575.

Reaction sequence 3 (genes listed for only part of it)
(1) CO2 + D-Ribulose 1,5-bisphosphate => 3-Phospho-D-glycerate. Reaction R00024.
(2) 3-Phospho-D-glycerate => 3-Phospho-D-glyceroyl phosphate. ATP + 3-Phospho-D-glycerate <=> ADP + 3-Phospho-D-glyceroyl phosphate (R01512, EC 2.7.2.3). Catalysed by phosphoglycerate kinase: pgk (METH_09235).
(3) 3-Phospho-D-glyceroyl phosphate => D-Glyceraldehyde 3-phosphate. D-Glyceraldehyde 3-phosphate + Orthophosphate + NAD+ <=> 3-Phospho-D-glyceroyl phosphate + NADH + H+ (R01061, EC 1.2.1.12). Catalysed by glyceraldehyde 3-phosphate dehydrogenase (phosphorylating): gapA (METH_03645), gapA (METH_09075), METH_14070.
(4) D-Glyceraldehyde 3-phosphate <=> Glycerone phosphate (R01015, EC 5.3.1.1). Catalysed by triosephosphate isomerase (TIM): METH_11655.
(5) D-Glyceraldehyde 3-phosphate + Glycerone phosphate => D-Fructose 1,6-bisphosphate. D-Fructose 1,6-bisphosphate <=> Glycerone phosphate + D-Glyceraldehyde 3-phosphate (R01068, EC 4.1.2.13). Catalysed by fructose-bisphosphate aldolase, class I: METH_05485.
(6) D-Fructose 1,6-bisphosphate => D-Fructose 6-phosphate. D-Fructose 1,6-bisphosphate + H2O <=> D-Fructose 6-phosphate + Orthophosphate (R00762, EC 3.1.3.11). Catalysed by fructose-1,6-bisphosphatase II / sedoheptulose-1,7-bisphosphatase: glpX (METH_13205).
(7) D-Fructose 6-phosphate + D-Glyceraldehyde 3-phosphate <=> D-Erythrose 4-phosphate + D-Xylulose 5-phosphate (R01067, EC 2.2.1.1). Catalysed by transketolase: METH_09060.
(8) D-Erythrose 4-phosphate + Glycerone phosphate => Sedoheptulose 1,7-bisphosphate. Sedoheptulose 1,7-bisphosphate <=> Glycerone phosphate + D-Erythrose 4-phosphate (R01829, EC 4.1.2.13). Catalysed by fructose-bisphosphate aldolase, class I: METH_05485.
(9) From the product of step 7: D-Erythrose 4-phosphate + D-Fructose 6-phosphate => Sedoheptulose 7-phosphate + D-Glyceraldehyde 3-phosphate. Sedoheptulose 7-phosphate + D-Glyceraldehyde 3-phosphate <=> D-Erythrose 4-phosphate + D-Fructose 6-phosphate (R08575, EC 2.2.1.2). Catalysed by transaldolase: METH_13955.
(10) From the product of step 8: Sedoheptulose 1,7-bisphosphate => Sedoheptulose 7-phosphate. Sedoheptulose 1,7-bisphosphate + H2O <=> Sedoheptulose 7-phosphate + Orthophosphate (R01845, EC 3.1.3.11, 3.1.3.37). Catalysed by fructose-1,6-bisphosphatase II / sedoheptulose-1,7-bisphosphatase: glpX.
(11) Sedoheptulose 7-phosphate + D-Glyceraldehyde 3-phosphate <=> D-Ribose 5-phosphate + D-Xylulose 5-phosphate (R01641, EC 2.2.1.1). Catalysed by transketolase: METH_09060.
(12) D-Ribose 5-phosphate <=> D-Ribulose 5-phosphate (R01056, EC 5.3.1.6). Catalysed by ribose 5-phosphate isomerase A: METH_05565; ribose 5-phosphate isomerase B: METH_15220.
(13) From the product of step 11: D-Xylulose 5-phosphate => D-Ribulose 5-phosphate. D-Ribulose 5-phosphate <=> D-Xylulose 5-phosphate (R01529, EC 5.1.3.1). Catalysed by ribulose-phosphate 3-epimerase: METH_03615.
(14) D-Ribulose 5-phosphate => D-Ribulose 1,5-bisphosphate. Reaction R01523.

Further reactions
* Oxaloacetate => Phosphoenolpyruvate. ATP + Oxaloacetate <=> ADP + Phosphoenolpyruvate + CO2 (R00341, EC 4.1.1.49). Catalysed by phosphoenolpyruvate carboxykinase (ATP): METH_00840.

Name of this pathway: Carbon fixation in photosynthetic organisms - Leisingera methylohalidivorans
KEGG pathway lmd00710
Class: Metabolism > Energy metabolism

Modules complete in this genome
* CAM (Crassulacean acid metabolism), dark (M00168)
* CAM (Crassulacean acid metabolism), light (M00169)
